Organism: Populus trichocarpa

Inferred computationally, by protein orthology, from the curated rice pathway; names of forms and residue numbers follow that pathway's proteins.

Steps, following the curated links (steps without a link are placed after those that make their inputs):

Step 1: dihydroxyacetone phosphate <=> D-glyceraldehyde 3-phosphate [plastid]
Inputs: DHAP
Outputs: GA3P
Compartment: plastid stroma
Catalyst: Homologues of triosephosphate isomerase (LOC_OS09G36450.1), triose-phosphate isomerase activity (EC 5.3.1.1)
Where:
  DHAP = glycerone phosphate(2-)
  GA3P = D-glyceraldehyde 3-phosphate(2-)
  Homologues of triosephosphate isomerase (LOC_OS09G36450.1) = any of LOC7453631, LOC7494267
Followed by: step 2

Step 2: D-glyceraldehyde 3-phosphate + NADP+ + orthophosphate <=> 1,3-bisphospho-D-glycerate + NADPH + H+ [plastid]
Inputs: GA3P + NADP+ + Pi
Outputs: 1,3-Bisphospho-D-glycerate + NADPH + H+
Compartment: plastid stroma
Catalyst: GAPDH complex, glyceraldehyde-3-phosphate dehydrogenase (NADP+) (phosphorylating) activity (EC 1.2.1.13)
Where:
  1,3-Bisphospho-D-glycerate = 3-phosphonato-D-glyceroyl phosphate(4-)
  GAPDH complex = complex of 2 Homologues of GAPA (LOC_OS04G38600.1), 2 Homologues of GAPB (LOC_Os03g03720)
  Homologues of GAPA (LOC_OS04G38600.1) = any of LOC112326437, LOC7457998
  Homologues of GAPB (LOC_Os03g03720) = any of LOC7494712, LOC7474559

Step 3: alpha-D-glucose + ATP => alpha-D-glucose 6-phosphate + ADP [plastid]
Inputs: Glc + ATP
Outputs: Glc6P + ADP
Compartment: plastid stroma
Catalyst: LOC7493962, hexokinase activity (EC 2.7.1.1)
Where:
  Glc = alpha-D-glucose
  Glc6P = alpha-D-glucose 6-phosphate(2-)

Members (7): LOC112326437, LOC7453631, LOC7457998, LOC7474559, LOC7493962, LOC7494267, LOC7494712

These steps make up the pathway: Plastid glycolysis
Plant Reactome R-PTI-1119424; GO: glycolytic process (GO:0006096)

Part of: Carbohydrate metabolism